A KEGG organism pathway
Organism: Wolbachia pipientis (Prokaryotes > Bacteria > Alphaproteobacteria > Wolbachia)
Projected from a reference pathway through KEGG orthologs, so not all of it need apply to this organism.

[Reaction sequence 1 (genes listed for only part of it)]
(1) L-Aspartate => 4-Phospho-L-aspartate. ATP + L-Aspartate <=> ADP + 4-Phospho-L-aspartate (R00480, EC 2.7.2.4). Catalysed by aspartate kinase: DEJ70_02370.
(2) 4-Phospho-L-aspartate => L-Aspartate 4-semialdehyde. L-Aspartate 4-semialdehyde + Orthophosphate + NADP+ <=> 4-Phospho-L-aspartate + NADPH + H+ (R02291, EC 1.2.1.11). Catalysed by aspartate-semialdehyde dehydrogenase: DEJ70_01190.
(3) L-Aspartate 4-semialdehyde => (2S,4S)-4-Hydroxy-2,3,4,5-tetrahydrodipicolinate. L-Aspartate 4-semialdehyde + Pyruvate <=> (2S,4S)-4-Hydroxy-2,3,4,5-tetrahydrodipicolinate + H2O (R10147, EC 4.3.3.7). Catalysed by 4-hydroxy-tetrahydrodipicolinate synthase: DEJ70_00205.
(4) (2S,4S)-4-Hydroxy-2,3,4,5-tetrahydrodipicolinate => 2,3,4,5-Tetrahydrodipicolinate. 2,3,4,5-Tetrahydrodipicolinate + NAD+ + H2O <=> (2S,4S)-4-Hydroxy-2,3,4,5-tetrahydrodipicolinate + NADH + H+ (R04198, EC 1.17.1.8). Catalysed by 4-hydroxy-tetrahydrodipicolinate reductase: DEJ70_03865. Alternatively: 2,3,4,5-Tetrahydrodipicolinate + NADP+ + H2O <=> (2S,4S)-4-Hydroxy-2,3,4,5-tetrahydrodipicolinate + NADPH + H+ (R04199, EC 1.17.1.8). Catalysed by 4-hydroxy-tetrahydrodipicolinate reductase: DEJ70_03865.
(5) 2,3,4,5-Tetrahydrodipicolinate => N-Succinyl-2-L-amino-6-oxoheptanedioate. Succinyl-CoA + 2,3,4,5-Tetrahydrodipicolinate + H2O <=> CoA + N-Succinyl-2-L-amino-6-oxoheptanedioate (R04365, EC 2.3.1.117). Catalysed by 2,3,4,5-tetrahydropyridine-2,6-dicarboxylate N-succinyltransferase: dapD (DEJ70_01945).
(6) N-Succinyl-2-L-amino-6-oxoheptanedioate <=> N-Succinyl-LL-2,6-diaminoheptanedioate. N-Succinyl-LL-2,6-diaminoheptanedioate + 2-Oxoglutarate <=> N-Succinyl-2-L-amino-6-oxoheptanedioate + L-Glutamate (R04475, EC 2.6.1.17). Catalysed by acetylornithine/N-succinyldiaminopimelate aminotransferase: DEJ70_00730, argD (DEJ70_02590).
(7) N-Succinyl-LL-2,6-diaminoheptanedioate => LL-2,6-Diaminoheptanedioate. N-Succinyl-LL-2,6-diaminoheptanedioate + H2O <=> Succinate + LL-2,6-Diaminoheptanedioate (R02734, EC 3.5.1.18). Catalysed by succinyl-diaminopimelate desuccinylase: DEJ70_00955.
(8) LL-2,6-Diaminoheptanedioate <=> meso-2,6-Diaminoheptanedioate (R02735, EC 5.1.1.7). Catalysed by diaminopimelate epimerase: DEJ70_00500.
(9) meso-2,6-Diaminoheptanedioate => L-Lysine. Reaction R00451. No gene is listed for this step.

[Further reactions]
- meso-2,6-Diaminoheptanedioate => UDP-N-acetylmuramoyl-L-alanyl-gamma-D-glutamyl-meso-2,6-diaminopimelate. ATP + UDP-N-acetylmuramoyl-L-alanyl-D-glutamate + meso-2,6-Diaminoheptanedioate <=> ADP + Orthophosphate + UDP-N-acetylmuramoyl-L-alanyl-gamma-D-glutamyl-meso-2,6-diaminopimelate (R02788, EC 6.3.2.13). Catalysed by UDP-N-acetylmuramoyl-L-alanyl-D-glutamate--2,6-diaminopimelate ligase: DEJ70_03160.
- UDP-N-acetylmuramoyl-L-alanyl-gamma-D-glutamyl-meso-2,6-diaminopimelate => UDP-N-acetylmuramoyl-L-alanyl-D-glutamyl-6-carboxy-L-lysyl-D-alanyl-D-alanine. ATP + UDP-N-acetylmuramoyl-L-alanyl-gamma-D-glutamyl-meso-2,6-diaminopimelate + D-Alanyl-D-alanine <=> ADP + Orthophosphate + UDP-N-acetylmuramoyl-L-alanyl-D-glutamyl-6-carboxy-L-lysyl-D-alanyl-D-alanine (R04617, EC 6.3.2.10). Catalysed by UDP-N-acetylmuramoyl-tripeptide--D-alanyl-D-alanine ligase: DEJ70_00360.

The pathway described above: Lysine biosynthesis - Wolbachia pipientis
KEGG pathway wpp00300
Class: Metabolism > Amino acid metabolism
